# gene00517-v1.0-hybrid targets

Organism: Fragaria vesca
Source: PlantRegMap
Method: promoter scan with the factor's binding motif, no further support

Genes with the motif in their promoter (410):
gene00108-v1.0-hybrid, gene00269-v1.0-hybrid, gene00344-v1.0-hybrid, gene00472-v1.0-hybrid, gene00538-v1.0-hybrid, gene00775-v1.0-hybrid, gene00821-v1.0-hybrid, gene00866-v1.0-hybrid, gene00903-v1.0-hybrid, gene00976-v1.0-hybrid, gene00977-v1.0-hybrid, gene00988-v1.0-hybrid, gene01006-v1.0-hybrid, gene01075-v1.0-hybrid, gene01188-v1.0-hybrid, gene01308-v1.0-hybrid, gene01332-v1.0-hybrid, gene01333-v1.0-hybrid, gene01456-v1.0-hybrid, gene01475-v1.0-hybrid, gene01684-v1.0-hybrid, gene01762-v1.0-hybrid, gene01810-v1.0-hybrid, gene01839-v1.0-hybrid, gene01840-v1.0-hybrid,
gene02016-v1.0-hybrid, gene02160-v1.0-hybrid, gene02329-v1.0-hybrid, gene02516-v1.0-hybrid, gene02676-v1.0-hybrid, gene02730-v1.0-hybrid, gene03005-v1.0-hybrid, gene03006-v1.0-hybrid, gene03061-v1.0-hybrid, gene03062-v1.0-hybrid, gene03632-v1.0-hybrid, gene03675-v1.0-hybrid, gene03845-v1.0-hybrid, gene03908-v1.0-hybrid, gene04260-v1.0-hybrid, gene04356-v1.0-hybrid, gene04364-v1.0-hybrid, gene04834-v1.0-hybrid, gene04835-v1.0-hybrid, gene04910-v1.0-hybrid, gene05037-v1.0-hybrid, gene05100-v1.0-hybrid, gene05365-v1.0-hybrid, gene05389-v1.0-hybrid, gene05510-v1.0-hybrid,
gene05596-v1.0-hybrid, gene05845-v1.0-hybrid, gene05883-v1.0-hybrid, gene05884-v1.0-hybrid, gene05897-v1.0-hybrid, gene05994-v1.0-hybrid, gene06108-v1.0-hybrid, gene06736-v1.0-hybrid, gene06737-v1.0-hybrid, gene06820-v1.0-hybrid, gene06897-v1.0-hybrid, gene06927-v1.0-hybrid, gene07032-v1.0-hybrid, gene07033-v1.0-hybrid, gene07042-v1.0-hybrid, gene07067-v1.0-hybrid, gene07564-v1.0-hybrid, gene07594-v1.0-hybrid, gene07642-v1.0-hybrid, gene07697-v1.0-hybrid, gene07702-v1.0-hybrid, gene07940-v1.0-hybrid, gene07984-v1.0-hybrid, gene08044-v1.0-hybrid, gene08184-v1.0-hybrid,
gene08298-v1.0-hybrid, gene08338-v1.0-hybrid, gene08360-v1.0-hybrid, gene08622-v1.0-hybrid, gene08692-v1.0-hybrid, gene08834-v1.0-hybrid, gene08986-v1.0-hybrid, gene09019-v1.0-hybrid, gene09051-v1.0-hybrid, gene09131-v1.0-hybrid, gene09154-v1.0-hybrid, gene09187-v1.0-hybrid, gene09202-v1.0-hybrid, gene09346-v1.0-hybrid, gene09408-v1.0-hybrid, gene09569-v1.0-hybrid, gene09629-v1.0-hybrid, gene09685-v1.0-hybrid, gene09735-v1.0-hybrid, gene09776-v1.0-hybrid, gene09789-v1.0-hybrid, gene09821-v1.0-hybrid, gene09940-v1.0-hybrid, gene09969-v1.0-hybrid, gene10010-v1.0-hybrid,
gene10170-v1.0-hybrid, gene10310-v1.0-hybrid, gene10332-v1.0-hybrid, gene10525-v1.0-hybrid, gene10526-v1.0-hybrid, gene10536-v1.0-hybrid, gene10618-v1.0-hybrid, gene10779-v1.0-hybrid, gene10838-v1.0-hybrid, gene10844-v1.0-hybrid, gene10952-v1.0-hybrid, gene11012-v1.0-hybrid, gene11013-v1.0-hybrid, gene11077-v1.0-hybrid, gene11226-v1.0-hybrid, gene11239-v1.0-hybrid, gene11256-v1.0-hybrid, gene11275-v1.0-hybrid, gene11285-v1.0-hybrid, gene11542-v1.0-hybrid, gene11669-v1.0-hybrid, gene11769-v1.0-hybrid, gene11776-v1.0-hybrid, gene11851-v1.0-hybrid, gene11949-v1.0-hybrid,
gene12003-v1.0-hybrid, gene12017-v1.0-hybrid, gene12056-v1.0-hybrid, gene12061-v1.0-hybrid, gene12269-v1.0-hybrid, gene12348-v1.0-hybrid, gene12511-v1.0-hybrid, gene12526-v1.0-hybrid, gene12569-v1.0-hybrid, gene12570-v1.0-hybrid, gene12629-v1.0-hybrid, gene12630-v1.0-hybrid, gene13005-v1.0-hybrid, gene13027-v1.0-hybrid, gene13045-v1.0-hybrid, gene13046-v1.0-hybrid, gene13457-v1.0-hybrid, gene13523-v1.0-hybrid, gene13548-v1.0-hybrid, gene13570-v1.0-hybrid, gene13622-v1.0-hybrid, gene13788-v1.0-hybrid, gene13793-v1.0-hybrid, gene14088-v1.0-hybrid, gene14174-v1.0-hybrid,
gene14213-v1.0-hybrid, gene14267-v1.0-hybrid, gene14302-v1.0-hybrid, gene14303-v1.0-hybrid, gene14482-v1.0-hybrid, gene14483-v1.0-hybrid, gene14491-v1.0-hybrid, gene14809-v1.0-hybrid, gene14932-v1.0-hybrid, gene14933-v1.0-hybrid, gene14975-v1.0-hybrid, gene15013-v1.0-hybrid, gene15188-v1.0-hybrid, gene15189-v1.0-hybrid, gene15354-v1.0-hybrid, gene15355-v1.0-hybrid, gene15516-v1.0-hybrid, gene15529-v1.0-hybrid, gene15537-v1.0-hybrid, gene15564-v1.0-hybrid, gene15565-v1.0-hybrid, gene15566-v1.0-hybrid, gene15664-v1.0-hybrid, gene15761-v1.0-hybrid, gene15907-v1.0-hybrid,
gene15955-v1.0-hybrid, gene16230-v1.0-hybrid, gene16305-v1.0-hybrid, gene16331-v1.0-hybrid, gene16381-v1.0-hybrid, gene16382-v1.0-hybrid, gene16403-v1.0-hybrid, gene16425-v1.0-hybrid, gene16426-v1.0-hybrid, gene16465-v1.0-hybrid, gene16466-v1.0-hybrid, gene16508-v1.0-hybrid, gene16509-v1.0-hybrid, gene16619-v1.0-hybrid, gene16771-v1.0-hybrid, gene16885-v1.0-hybrid, gene16915-v1.0-hybrid, gene17182-v1.0-hybrid, gene17303-v1.0-hybrid, gene17304-v1.0-hybrid, gene17321-v1.0-hybrid, gene17334-v1.0-hybrid, gene17422-v1.0-hybrid, gene17491-v1.0-hybrid, gene17494-v1.0-hybrid,
gene17575-v1.0-hybrid, gene17701-v1.0-hybrid, gene18063-v1.0-hybrid, gene18203-v1.0-hybrid, gene18222-v1.0-hybrid, gene18239-v1.0-hybrid, gene18328-v1.0-hybrid, gene18342-v1.0-hybrid, gene18529-v1.0-hybrid, gene18623-v1.0-hybrid, gene18777-v1.0-hybrid, gene18782-v1.0-hybrid, gene18813-v1.0-hybrid, gene18909-v1.0-hybrid, gene18916-v1.0-hybrid, gene19051-v1.0-hybrid, gene19359-v1.0-hybrid, gene19371-v1.0-hybrid, gene19491-v1.0-hybrid, gene19536-v1.0-hybrid, gene19684-v1.0-hybrid, gene19896-v1.0-hybrid, gene19919-v1.0-hybrid, gene19924-v1.0-hybrid, gene19966-v1.0-hybrid,
gene19979-v1.0-hybrid, gene20368-v1.0-hybrid, gene20544-v1.0-hybrid, gene20584-v1.0-hybrid, gene20750-v1.0-hybrid, gene20841-v1.0-hybrid, gene21099-v1.0-hybrid, gene21165-v1.0-hybrid, gene21295-v1.0-hybrid, gene21365-v1.0-hybrid, gene21368-v1.0-hybrid, gene21647-v1.0-hybrid, gene21794-v1.0-hybrid, gene21795-v1.0-hybrid, gene21854-v1.0-hybrid, gene21855-v1.0-hybrid, gene21989-v1.0-hybrid, gene22024-v1.0-hybrid, gene22054-v1.0-hybrid, gene22065-v1.0-hybrid, gene22067-v1.0-hybrid, gene22101-v1.0-hybrid, gene22315-v1.0-hybrid, gene22337-v1.0-hybrid, gene22341-v1.0-hybrid,
gene22410-v1.0-hybrid, gene22440-v1.0-hybrid, gene22457-v1.0-hybrid, gene22472-v1.0-hybrid, gene22484-v1.0-hybrid, gene22485-v1.0-hybrid, gene22607-v1.0-hybrid, gene22691-v1.0-hybrid, gene22692-v1.0-hybrid, gene22728-v1.0-hybrid, gene22733-v1.0-hybrid, gene23050-v1.0-hybrid, gene23149-v1.0-hybrid, gene23350-v1.0-hybrid, gene23354-v1.0-hybrid, gene23515-v1.0-hybrid, gene23516-v1.0-hybrid, gene23628-v1.0-hybrid, gene23812-v1.0-hybrid, gene24023-v1.0-hybrid, gene24046-v1.0-hybrid, gene24068-v1.0-hybrid, gene24174-v1.0-hybrid, gene24190-v1.0-hybrid, gene24229-v1.0-hybrid,
gene24291-v1.0-hybrid, gene24362-v1.0-hybrid, gene24429-v1.0-hybrid, gene24534-v1.0-hybrid, gene24584-v1.0-hybrid, gene24612-v1.0-hybrid, gene24668-v1.0-hybrid, gene24684-v1.0-hybrid, gene24686-v1.0-hybrid, gene24706-v1.0-hybrid, gene24834-v1.0-hybrid, gene25142-v1.0-hybrid, gene25187-v1.0-hybrid, gene25657-v1.0-hybrid, gene25681-v1.0-hybrid, gene25962-v1.0-hybrid, gene26020-v1.0-hybrid, gene26126-v1.0-hybrid, gene26168-v1.0-hybrid, gene26185-v1.0-hybrid, gene26277-v1.0-hybrid, gene26416-v1.0-hybrid, gene26498-v1.0-hybrid, gene26646-v1.0-hybrid, gene26743-v1.0-hybrid,
gene26870-v1.0-hybrid, gene26920-v1.0-hybrid, gene26921-v1.0-hybrid, gene27089-v1.0-hybrid, gene27143-v1.0-hybrid, gene27144-v1.0-hybrid, gene27205-v1.0-hybrid, gene27227-v1.0-hybrid, gene27426-v1.0-hybrid, gene27530-v1.0-hybrid, gene27531-v1.0-hybrid, gene27585-v1.0-hybrid, gene27617-v1.0-hybrid, gene27625-v1.0-hybrid, gene27640-v1.0-hybrid, gene27741-v1.0-hybrid, gene27756-v1.0-hybrid, gene27864-v1.0-hybrid, gene27865-v1.0-hybrid, gene27901-v1.0-hybrid, gene27962-v1.0-hybrid, gene27963-v1.0-hybrid, gene27975-v1.0-hybrid, gene28028-v1.0-hybrid, gene28081-v1.0-hybrid,
gene28102-v1.0-hybrid, gene28119-v1.0-hybrid, gene28185-v1.0-hybrid, gene28203-v1.0-hybrid, gene28221-v1.0-hybrid, gene28439-v1.0-hybrid, gene28507-v1.0-hybrid, gene28522-v1.0-hybrid, gene28587-v1.0-hybrid, gene28601-v1.0-hybrid, gene28737-v1.0-hybrid, gene28776-v1.0-hybrid, gene28995-v1.0-hybrid, gene29065-v1.0-hybrid, gene29315-v1.0-hybrid, gene29372-v1.0-hybrid, gene29473-v1.0-hybrid, gene29568-v1.0-hybrid, gene29574-v1.0-hybrid, gene29793-v1.0-hybrid, gene29801-v1.0-hybrid, gene29851-v1.0-hybrid, gene29867-v1.0-hybrid, gene29878-v1.0-hybrid, gene29879-v1.0-hybrid,
gene29971-v1.0-hybrid, gene30183-v1.0-hybrid, gene30330-v1.0-hybrid, gene30339-v1.0-hybrid, gene30572-v1.0-hybrid, gene30573-v1.0-hybrid, gene30693-v1.0-hybrid, gene30803-v1.0-hybrid, gene30862-v1.0-hybrid, gene30863-v1.0-hybrid, gene30928-v1.0-hybrid, gene30930-v1.0-hybrid, gene30941-v1.0-hybrid, gene31021-v1.0-hybrid, gene31023-v1.0-hybrid, gene31158-v1.0-hybrid, gene31167-v1.0-hybrid, gene31227-v1.0-hybrid, gene31363-v1.0-hybrid, gene31754-v1.0-hybrid, gene31771-v1.0-hybrid, gene31772-v1.0-hybrid, gene31878-v1.0-hybrid, gene31889-v1.0-hybrid, gene32061-v1.0-hybrid,
gene32091-v1.0-hybrid, gene32185-v1.0-hybrid, gene32189-v1.0-hybrid, gene32192-v1.0-hybrid, gene32193-v1.0-hybrid, gene32303-v1.0-hybrid, gene32412-v1.0-hybrid, gene32420-v1.0-hybrid, gene32604-v1.0-hybrid, gene32674-v1.0-hybrid, gene33968-v1.0-hybrid, gene34159-v1.0-hybrid, gene34195-v1.0-hybrid, gene34218-v1.0-hybrid, gene34220-v1.0-hybrid, gene34222-v1.0-hybrid, gene34413-v1.0-hybrid, gene34414-v1.0-hybrid, gene34477-v1.0-hybrid, gene34531-v1.0-hybrid, gene34555-v1.0-hybrid, gene34630-v1.0-hybrid, gene34637-v1.0-hybrid, gene34646-v1.0-hybrid, gene34735-v1.0-hybrid,
gene34807-v1.0-hybrid, gene34881-v1.0-hybrid, gene34901-v1.0-hybrid, gene34937-v1.0-hybrid, gene34954-v1.0-hybrid, gene35077-v1.0-hybrid, gene35096-v1.0-hybrid, gene35107-v1.0-hybrid, gene35229-v1.0-hybrid, gene35232-v1.0-hybrid
